A KEGG organism pathway
Organism: Roseivirga spongicola (Prokaryotes > Bacteria > Bacteroidota > Roseivirga)
The steps and any description are KEGG's general ones. This genome's genes are matched to them by orthology.

Reactions:
L-Tyrosine => L-Tyrosyl-tRNA(Tyr). ATP + L-Tyrosine + tRNA(Tyr) <=> AMP + Diphosphate + L-Tyrosyl-tRNA(Tyr) (R02918, EC 6.1.1.1). Catalysed by tyrosyl-tRNA synthetase: tyrS (T7867_15535).
L-Alanine => L-Alanyl-tRNA. ATP + L-Alanine + tRNA(Ala) <=> AMP + Diphosphate + L-Alanyl-tRNA (R03038, EC 6.1.1.7). Catalysed by alanyl-tRNA synthetase: alaS (T7867_14785).
L-Arginine => L-Arginyl-tRNA(Arg). ATP + L-Arginine + tRNA(Arg) <=> AMP + Diphosphate + L-Arginyl-tRNA(Arg) (R03646, EC 6.1.1.19). Catalysed by arginyl-tRNA synthetase: argS (T7867_00510).
L-Asparagine => L-Asparaginyl-tRNA(Asn). ATP + L-Asparagine + tRNA(Asn) <=> AMP + Diphosphate + L-Asparaginyl-tRNA(Asn) (R03648, EC 6.1.1.22). Catalysed by asparaginyl-tRNA synthetase: asnS (T7867_11515).
L-Asparaginyl-tRNA(Asn) => L-Aspartyl-tRNA(Asn). L-Asparaginyl-tRNA(Asn) + L-Glutamate + Orthophosphate + ADP <=> L-Aspartyl-tRNA(Asn) + L-Glutamine + ATP + H2O (R04212, EC 6.3.5.6). Catalysed by aspartyl-tRNA(Asn)/glutamyl-tRNA(Gln) amidotransferase subunit A: gatA (T7867_11305); aspartyl-tRNA(Asn)/glutamyl-tRNA(Gln) amidotransferase subunit B: gatB (T7867_14790); aspartyl-tRNA(Asn)/glutamyl-tRNA(Gln) amidotransferase subunit C: gatC (T7867_01430).
L-Cysteine => L-Cysteinyl-tRNA(Cys). ATP + L-Cysteine + tRNA(Cys) <=> AMP + Diphosphate + L-Cysteinyl-tRNA(Cys) (R03650, EC 6.1.1.16). Catalysed by cysteinyl-tRNA synthetase: cysS (T7867_12325).
L-Glutamine => Glutaminyl-tRNA. ATP + L-Glutamine + tRNA(Gln) <=> AMP + Diphosphate + Glutaminyl-tRNA (R03652, EC 6.1.1.18). Catalysed by glutaminyl-tRNA synthetase: T7867_12055.
Glutaminyl-tRNA => L-Glutamyl-tRNA(Gln). Glutaminyl-tRNA + L-Glutamate + Orthophosphate + ADP <=> L-Glutamyl-tRNA(Gln) + L-Glutamine + ATP + H2O (R03905, EC 6.3.5.7). Catalysed by aspartyl-tRNA(Asn)/glutamyl-tRNA(Gln) amidotransferase subunit A: gatA; aspartyl-tRNA(Asn)/glutamyl-tRNA(Gln) amidotransferase subunit B: gatB; aspartyl-tRNA(Asn)/glutamyl-tRNA(Gln) amidotransferase subunit C: gatC.
Glycine => Glycyl-tRNA(Gly). ATP + Glycine + tRNA(Gly) <=> AMP + Diphosphate + Glycyl-tRNA(Gly) (R03654, EC 6.1.1.14). Catalysed by glycyl-tRNA synthetase: T7867_06135.
L-Histidine => L-Histidyl-tRNA(His). ATP + L-Histidine + tRNA(His) <=> AMP + Diphosphate + L-Histidyl-tRNA(His) (R03655, EC 6.1.1.21). Catalysed by histidyl-tRNA synthetase: hisS (T7867_11910).
L-Isoleucine => L-Isoleucyl-tRNA(Ile). ATP + L-Isoleucine + tRNA(Ile) <=> AMP + Diphosphate + L-Isoleucyl-tRNA(Ile) (R03656, EC 6.1.1.5). Catalysed by isoleucyl-tRNA synthetase: ileS (T7867_06820).
L-Leucine => L-Leucyl-tRNA. ATP + L-Leucine + tRNA(Leu) <=> AMP + Diphosphate + L-Leucyl-tRNA (R03657, EC 6.1.1.4). Catalysed by leucyl-tRNA synthetase: T7867_12655.
L-Lysine => L-Lysyl-tRNA. ATP + L-Lysine + tRNA(Lys) <=> AMP + Diphosphate + L-Lysyl-tRNA (R03658, EC 6.1.1.6). Catalysed by lysyl-tRNA synthetase, class II: lysS (T7867_10425).
L-Methionine => L-Methionyl-tRNA. ATP + L-Methionine + tRNA(Met) <=> AMP + Diphosphate + L-Methionyl-tRNA (R03659, EC 6.1.1.10). Catalysed by methionyl-tRNA synthetase: metG (T7867_17730).
L-Methionyl-tRNA + 10-Formyltetrahydrofolate <=> Tetrahydrofolate + N-Formylmethionyl-tRNA (R03940, EC 2.1.2.9). Catalysed by methionyl-tRNA formyltransferase: fmt (T7867_00785), T7867_11710.
L-Phenylalanine => L-Phenylalanyl-tRNA(Phe). ATP + L-Phenylalanine + tRNA(Phe) <=> AMP + Diphosphate + L-Phenylalanyl-tRNA(Phe) (R03660, EC 6.1.1.20). Catalysed by phenylalanyl-tRNA synthetase alpha chain: pheS (T7867_07545); phenylalanyl-tRNA synthetase beta chain: pheT (T7867_08735).
L-Proline => L-Prolyl-tRNA(Pro). ATP + L-Proline + tRNA(Pro) <=> AMP + Diphosphate + L-Prolyl-tRNA(Pro) (R03661, EC 6.1.1.15). Catalysed by prolyl-tRNA synthetase: proS (T7867_11470).
L-Serine => L-Seryl-tRNA(Ser). ATP + L-Serine + tRNA(Ser) <=> AMP + Diphosphate + L-Seryl-tRNA(Ser) (R03662, EC 6.1.1.11). Catalysed by seryl-tRNA synthetase: serS (T7867_04105).
L-Threonine => L-Threonyl-tRNA(Thr). ATP + L-Threonine + tRNA(Thr) <=> AMP + Diphosphate + L-Threonyl-tRNA(Thr) (R03663, EC 6.1.1.3). Catalysed by threonyl-tRNA synthetase: thrS (T7867_14975).
L-Tryptophan => L-Tryptophanyl-tRNA(Trp). ATP + L-Tryptophan + tRNA(Trp) <=> AMP + Diphosphate + L-Tryptophanyl-tRNA(Trp) (R03664, EC 6.1.1.2). Catalysed by tryptophanyl-tRNA synthetase: trpS (T7867_14135).
L-Valine => L-Valyl-tRNA(Val). ATP + L-Valine + tRNA(Val) <=> AMP + Diphosphate + L-Valyl-tRNA(Val) (R03665, EC 6.1.1.9). Catalysed by valyl-tRNA synthetase: T7867_01645.
L-Aspartate => L-Aspartyl-tRNA(Asp). tRNA(Asp) + L-Aspartate + ATP <=> L-Aspartyl-tRNA(Asp) + Diphosphate + AMP (R05577, EC 6.1.1.12). Catalysed by aspartyl-tRNA synthetase: aspS (T7867_07590).
L-Glutamate => L-Glutamyl-tRNA(Glu). tRNA(Glu) + L-Glutamate + ATP <=> L-Glutamyl-tRNA(Glu) + Diphosphate + AMP (R05578, EC 6.1.1.17). Catalysed by glutamyl-tRNA synthetase: gltX (T7867_03305).
L-Serine => L-Seryl-tRNA(Sec). ATP + L-Serine + tRNA(Sec) <=> AMP + Diphosphate + L-Seryl-tRNA(Sec) (R08218, EC 6.1.1.11). Catalysed by seryl-tRNA synthetase: serS.

This pathway is Aminoacyl-tRNA biosynthesis - Roseivirga spongicola.
KEGG pathway rsr00970
Class: Genetic Information Processing > Translation
